Pentose phosphate pathway in Olleya namhaensis

Class: Carbohydrate degradation. Proteins placed by automatic annotation (unreviewed entries).

Sub-pathway: D-glyceraldehyde 3-phosphate and beta-D-fructose 6-phosphate from D-ribose 5-phosphate and D-xylulose 5-phosphate (non-oxidative stage)
Step 2 of 3: transaldolase (EC 2.2.1.2). Genes: tal (SAMN05443431_106142, A0A1I3QJC8)
  D-sedoheptulose 7-phosphate + D-glyceraldehyde 3-phosphate = D-erythrose 4-phosphate + beta-D-fructose 6-phosphate [RHEA:17053]

Sub-pathway: D-ribulose 5-phosphate from D-glucose 6-phosphate (oxidative stage)
Step 3 of 3: phosphogluconate dehydrogenase (NADP(+)-dependent, decarboxylating) (EC 1.1.1.44). Genes: SAMN05443431_11041 (A0A1I3SE47)
  6-phospho-D-gluconate + NADP(+) = D-ribulose 5-phosphate + CO2 + NADPH [RHEA:10116]
